Pathway: Dioxin degradation - Klebsiella electrica
KEGG pathway ree00621
Organism: Klebsiella electrica (Prokaryotes > Bacteria > Enterobacteria > Klebsiella)
Derived from the reference map by orthology, which does not show that the pathway is active here.
Class: Metabolism > Xenobiotics biodegradation and metabolism

Dioxins and dioxin-like compounds, including PCDDs, PCDFs and PCBs, are persistent organic pollutants (POPs) that are resistant to environmental degradation. However, POPs can be degraded by certain microorganisms with acquisition of a novel set of enzymes, such as biphenyl degradation by Paraburkholderia xenovorans LB400 involving four novel enzymes encoded in operon-like structures. DDT, another POP, and carbazol are also known to be degraded in similar pathways.

Reactions:
* 2-Hydroxy-2,4-pentadienoate => 4-Hydroxy-2-oxopentanoate. 2-Hydroxy-2,4-pentadienoate + H2O <=> 4-Hydroxy-2-oxopentanoate (R02601, EC 4.2.1.80). Catalysed by 2-keto-4-pentenoate hydratase: mhpD (electrica_02138).
* 4-Hydroxy-2-oxopentanoate => Pyruvate + Acetaldehyde. Acetaldehyde + Pyruvate <=> 4-Hydroxy-2-oxopentanoate (R00750, EC 4.1.3.39). Catalysed by 4-hydroxy 2-oxovalerate aldolase: mhpE (electrica_02140).
* Acetaldehyde => Acetyl-CoA. Acetaldehyde + CoA + NAD+ <=> Acetyl-CoA + NADH + H+ (R00228, EC 1.2.1.10). Catalysed by acetaldehyde dehydrogenase: mhpF (electrica_02139).
* 2-Hydroxymuconate <=> gamma-Oxalocrotonate (R03966, EC 5.3.2.6). Catalysed by 4-oxalocrotonate tautomerase: electrica_02403, pptA (electrica_02619), dmpI (electrica_04456).
